Organism: Maylandia zebra. Proteins placed by automatic annotation (unreviewed entries).

Sub-pathway: D-ribose 5-phosphate from D-ribulose 5-phosphate (non-oxidative stage)
Step 1 of 1: ribose-5-phosphate isomerase (EC 5.3.1.6). Genes: ENSMZEG00005003282.1 (A0A3P9B2X5)
  aldehydo-D-ribose 5-phosphate = D-ribulose 5-phosphate [RHEA:14657]

Sub-pathway: D-glyceraldehyde 3-phosphate and beta-D-fructose 6-phosphate from D-ribose 5-phosphate and D-xylulose 5-phosphate (non-oxidative stage)
Step 2 of 3: transaldolase (EC 2.2.1.2). Genes: ENSMZEG00005013792.1 (A0A3P9C7X3)
  D-sedoheptulose 7-phosphate + D-glyceraldehyde 3-phosphate = D-erythrose 4-phosphate + beta-D-fructose 6-phosphate [RHEA:17053]

Sub-pathway: D-ribulose 5-phosphate from D-glucose 6-phosphate (oxidative stage)
Step 1 of 3: glucose-6-phosphate dehydrogenase (NADP(+)) (EC 1.1.1.49); glucose-6-phosphate dehydrogenase [NAD(P)(+)] (EC 1.1.1.363). Genes: ENSMZEG00005026108.1 (A0A3P9DKM2), ENSMZEG00005027244.1 (A0A3P9DPX4)
  D-glucose 6-phosphate + NADP(+) = 6-phospho-D-glucono-1,5-lactone + NADPH + H(+) [RHEA:15841]
Step 2 of 3: 6-phosphogluconolactonase (EC 3.1.1.31). Genes: ENSMZEG00005013928.1 (A0A3P9C920)
  6-phospho-D-glucono-1,5-lactone + H2O = 6-phospho-D-gluconate + H(+) [RHEA:12556]
Step 3 of 3: phosphogluconate dehydrogenase (NADP(+)-dependent, decarboxylating) (EC 1.1.1.44). Genes: ENSMZEG00005013596.1 (A0A3P9C746)
  6-phospho-D-gluconate + NADP(+) = D-ribulose 5-phosphate + CO2 + NADPH [RHEA:10116]

Not placed at a step:
Other members. Genes: ENSMZEG00005015014.1 (A0A3P9CCH1)

Pathway: pentose phosphate pathway (carbohydrate degradation) in Maylandia zebra.
